Gut microbiome atlas model msp_0867: Tryptophan metabolism
Organism: unclassified Clostridiales 5 (metagenomic species pangenome msp_0867)
13 reactions.
The model file names no subsystems; reactions are grouped by the subsystem or pathway that their identifiers have in BiGG, VMH, KEGG or MetaCyc, so a group may be only a fragment of its pathway.

reaction | equation | compartment | EC | gene rule | PMID
rxn00729: N-Formylanthranilate amidohydrolase | H2O + Formylanthranilate ⇌ Formate + H+ + Anthranilate | cytosol | 3.5.1.9 | - | -
rxn01437: N-Formyl-L-kynurenine amidohydrolase | H2O + N-Formylkynurenine ⇌ Formate + H+ + L-Kynurenine | cytosol | 3.5.1.9 | - | -
rxn03362: Aryl-formylamine amidohydrolase | H2O + 5-Hydroxy-N-formylkynurenine ⇌ Formate + H+ + 5-Hydroxykynurenine | cytosol | 3.5.1.9 | - | -
rxn01564: Tryptamine:oxygen oxidoreductase(deaminating)(flavin-containing) | H2O + O2 + Tryptamine → NH3 + H2O2 + Indoleacetaldehyde | cytosol | 1.4.3.4, 1.4.3.6, 1.4.3.22 | - | -
rxn01937: Indole-3-acetaldehyde:NAD+ oxidoreductase | H2O + NAD + Indoleacetaldehyde → NADH + 2 H+ + Indoleacetate | cytosol | 1.2.1.3 | - | -
rxn02081: 5-Hydroxytryptamine:oxygen | H2O + O2 + Serotonin → NH3 + H2O2 + 5-Hydroxyindoleacetaldehyde | cytosol | 1.4.3.4 | - | -
rxn03354: 5-Hydroxyindoleacetaldehyde:NAD+ oxidoreductase | H2O + NAD + 5-Hydroxyindoleacetaldehyde → NADH + 2 H+ + 5-Hydroxyindoleacetate | cytosol | 1.2.1.3 | - | -
rxn03356: S-Adenosyl-L-methionine:N-acetylserotonin O-methyltransferase | S-Adenosyl-L-methionine + 5-Hydroxyindoleacetate → S-Adenosyl-homocysteine + H+ + 5-Methoxyindoleacetate | cytosol | 2.1.1.4 | - | -
rxn02222: Indole-3-acetamide amidohydrolase | H2O + Indole-3-acetamide → NH3 + Indoleacetate | cytosol | 3.5.1.4 | - | -
rxn02244: S-Adenosyl-L-homocysteine:N-acetylserotonin O-methyltransferase | S-Adenosyl-L-methionine + N-Acetylserotonin → S-Adenosyl-homocysteine + H+ + Melatonin | cytosol | 2.1.1.4 | - | -
rxn03358: 3-Hydroxykynurenamine:oxygen | O2 + 3-Hydroxykynurenamine → NH3 + H2O2 + Quinoline-4,8-diol | cytosol | 1.4.3.4 | - | -
rxn03359: 5-Hydroxykynurenamine:oxygen | O2 + 5-Hydroxykynurenamine → NH3 + H2O2 + Quinoline-4,6-diol | cytosol | 1.4.3.4 | - | -
rxn11962: Hydorogen-peroxide:hydrogen-peroxide oxidoreductase | 4 O2 + 2 3-Hydroxyanthranilate → 2 H2O2 + 2 O2- + Cinnavalininate | cytosol | 1.11.1.6 | - | -